Organism: Neoasaia chiangmaiensis NBRC 101099, genome GCF_002005465.1 (Alphaproteobacteria); 3 of 5 orthologous groups of one pathway present.

- XapA, Purine nucleoside phosphorylase (COG0005; EC 2.4.2.1): A0U93_RS03485 (WP_077806114.1, 296 aa)
  (1) a purine D-ribonucleoside + phosphate = a purine nucleobase + alpha-D-ribose 1-phosphate. (2) a purine 2'-deoxy-D-ribonucleoside + phosphate = a purine nucleobase + 2-deoxy-alpha-D-ribose 1-phosphate
- Apt, Adenine/guanine phosphoribosyltransferases (COG0503; EC 2.4.2.7): A0U93_RS12400 (WP_077807616.1, 183 aa)
  AMP + diphosphate = 5-phospho-alpha-D-ribose 1-diphosphate + adenine
- Hpt1, Hypoxanthine phosphoribosyltransferase (COG2236; EC  2.4.2.8;EC 2.4.2.22): A0U93_RS10245 (WP_077807252.1, 160 aa)
  IMP + diphosphate = hypoxanthine + 5-phospho-alpha-D-ribose 1-diphosphate; XMP + diphosphate = xanthine + 5-phospho-alpha-D-ribose 1-diphosphate
Not found in this genome: DeoD (COG0813), HptA (COG0634)

Pathway or system: Purine salvage.
